One subsystem of EMBL GEMs Pseudooceanicola marinus CECT 7751, a genome-scale metabolic model of Pseudooceanicola marinus CECT 7751: 20 reactions and 22 genes.
The model file names no subsystems; reactions are grouped by the subsystem or pathway that their identifiers have in BiGG, VMH, KEGG or MetaCyc, so a group may be only a fragment of its pathway.

1. Adenylosuccinate synthase, EC 6.3.4.4
   L-Aspartate + GTP + IMP → N6-(1,2-Dicarboxyethyl)-AMP + GDP + 2 H+ + Phosphate  (cytosol)
   Genes: WP_085886004.1

2. Adenylsuccinate lyase, EC 4.3.2.2
   N6-(1,2-Dicarboxyethyl)-AMP ⇌ AMP + Fumarate  (cytosol)
   Genes: WP_085887058.1

3. Adenylosuccinate lyase, EC 4.3.2.2
   (S)-2-[5-Amino-1-(5-phospho-D-ribosyl)imidazole-4-carboxamido]succinate ⇌ 5-Amino-1-(5-Phospho-D-ribosyl)imidazole-4-carboxamide + Fumarate  (cytosol)
   Genes: WP_085887058.1

4. Phosphoribosylaminoimidazolecarboxamide formyltransferase, EC 2.1.2.3
   10-Formyltetrahydrofolate + 5-Amino-1-(5-Phospho-D-ribosyl)imidazole-4-carboxamide ⇌ 5-Formamido-1-(5-phospho-D-ribosyl)imidazole-4-carboxamide + 5,6,7,8-Tetrahydrofolate  (cytosol)
   Genes: WP_085889171.1

5. IMP cyclohydrolase, EC 3.5.4.10
   H2O + IMP ⇌ 5-Formamido-1-(5-phospho-D-ribosyl)imidazole-4-carboxamide  (cytosol)
   Genes: WP_085889171.1

6. Phosphoribosylglycinamide formyltransferase, EC 2.1.2.2
   10-Formyltetrahydrofolate + N1-(5-Phospho-D-ribosyl)glycinamide ⇌ N2-Formyl-N1-(5-phospho-D-ribosyl)glycinamide + H+ + 5,6,7,8-Tetrahydrofolate  (cytosol)
   Genes: WP_085888234.1

7. Phosphoribosylformylglycinamidine synthase, EC 6.3.5.3
   ATP + N2-Formyl-N1-(5-phospho-D-ribosyl)glycinamide + L-Glutamine + H2O → ADP + 2-(Formamido)-N1-(5-phospho-D-ribosyl)acetamidine + L-Glutamate + H+ + Phosphate  (cytosol)
   Genes: WP_085888220.1

8. Phosphoribosylaminoimidazole synthase, EC 6.3.3.1
   ATP + 2-(Formamido)-N1-(5-phospho-D-ribosyl)acetamidine → ADP + 5-amino-1-(5-phospho-D-ribosyl)imidazole + 2 H+ + Phosphate  (cytosol)
   Genes: WP_085888235.1

9. Aspartate carbamoyltransferase, EC 2.1.3.2
   L-Aspartate + Carbamoyl phosphate → N-Carbamoyl-L-aspartate + H+ + Phosphate  (cytosol)
   Genes: WP_085886421.1

10. Dihydroorotase, EC 3.5.2.3
   (S)-Dihydroorotate + H2O ⇌ N-Carbamoyl-L-aspartate + H+  (cytosol)
   Genes: WP_085886423.1 or WP_085888358.1

11. CTP synthase (glutamine), EC 6.3.4.2
   ATP + L-Glutamine + H2O + UTP → ADP + CTP + L-Glutamate + 2 H+ + Phosphate  (cytosol)
   Genes: WP_085886007.1

12. Dihydroorotic acid (menaquinone-8)
   (S)-Dihydroorotate + Menaquinone 8 → Menaquinol 8 + Orotate  (cytosol)
   Genes: WP_085886523.1 and WP_085886524.1

13. Orotate phosphoribosyltransferase, EC 2.4.2.10
   Orotidine 5'-phosphate + Diphosphate ⇌ Orotate + 5-Phospho-alpha-D-ribose 1-diphosphate  (cytosol)
   Genes: WP_085888359.1

14. Glutamine phosphoribosyldiphosphate amidotransferase, EC 2.4.2.14
   L-Glutamine + H2O + 5-Phospho-alpha-D-ribose 1-diphosphate → L-Glutamate + Diphosphate + 5-Phospho-beta-D-ribosylamine  (cytosol)
   Genes: WP_085888381.1 or WP_085888885.1

15. Phosphoribosylglycinamide synthase, EC 6.3.4.13
   ATP + Glycine + 5-Phospho-beta-D-ribosylamine ⇌ ADP + N1-(5-Phospho-D-ribosyl)glycinamide + H+ + Phosphate  (cytosol)
   Genes: WP_085886323.1 or WP_085888235.1

16. IMP dehydrogenase, EC 1.1.1.205
   H2O + IMP + Nicotinamide adenine dinucleotide → H+ + Nicotinamide adenine dinucleotide - reduced + Xanthosine 5'-phosphate  (cytosol)
   Genes: WP_085886933.1 or WP_085888052.1

17. GMP synthase, EC 6.3.5.2
   ATP + Ammonium + Xanthosine 5'-phosphate → AMP + GMP + 2 H+ + Diphosphate  (cytosol)
   Genes: WP_085886018.1

18. GMP synthase, EC 6.3.5.2
   ATP + L-Glutamine + H2O + Xanthosine 5'-phosphate → AMP + L-Glutamate + GMP + 2 H+ + Diphosphate  (cytosol)
   Genes: WP_085886018.1 or WP_085886710.1

19. Orotidine-5'-phosphate decarboxylase, EC 4.1.1.23
   H+ + Orotidine 5'-phosphate → CO2 + UMP  (cytosol)
   Genes: WP_085888979.1

20. Phosphoribosylaminoimidazolesuccinocarboxamide synthase, EC 6.3.2.6
   5-amino-1-(5-phospho-D-ribosyl)imidazole-4-carboxylate + L-Aspartate + ATP → (S)-2-[5-Amino-1-(5-phospho-D-ribosyl)imidazole-4-carboxamido]succinate + ADP + H+ + Phosphate  (cytosol)
   Genes: WP_085888223.1

Subsystem: Purine and Pyrimidine Biosynthesis